Organism: Citrus clementina
Source: MapMan bin assignment (PLAZA 5.0)

Gamma-glutamyl cyclotransferase (2):
- LOC18056013 (gamma-glutamylcyclotransferase 2-1)
- LOC18042548 (gamma-glutamylcyclotransferase 2-3)

Oxoprolinase (1):
LOC18048732

Amidase (2):
LOC18045588 Ciclev10032318m.g

MapMan bin: Redox homeostasis > glutathione-based redox regulation > glutathione degradation
Identifier: 10.3.2
Parent bin: Redox homeostasis > glutathione-based redox regulation
Child terms with annotated genes: Redox homeostasis > glutathione-based redox regulation > glutathione degradation > gamma-glutamyl cyclotransferase (2); Redox homeostasis > glutathione-based redox regulation > glutathione degradation > oxoprolinase (1); Redox homeostasis > glutathione-based redox regulation > glutathione degradation > deaminated-glutathione amidase (2)
